(R)-pantothenate biosynthesis in Psittacicella hinzii

Class: Cofactor biosynthesis. Proteins placed by automatic annotation (unreviewed entries).

Sub-pathway: (R)-pantoate from 3-methyl-2-oxobutanoate
Step 2 of 2: 2-dehydropantoate 2-reductase (EC 1.1.1.169). Genes: CKF54_01965 (A0A3A1Y6P6), CKF58_01545 (A0A3A1YSE3), CKF58_00860 (A0A3A1YW41)
  (R)-pantoate + NADP(+) = 2-dehydropantoate + NADPH + H(+) [RHEA:16233]
